# Amino acid metabolism > biosynthesis > aspartate family > aspartate-derived amino acids > lysine > diaminopimelate epimerase

Organism: Zostera marina
Source: MapMan bin assignment (PLAZA 5.0)

Genes assigned to this bin (3):
- Zosma07g03380
- Zosma04g15090
- Zosma04g15030

Identifier: 4.1.2.2.3.4
Parent bin: Amino acid metabolism > biosynthesis > aspartate family > aspartate-derived amino acids > lysine
